Organism: Rhizobacter terrae. Proteins placed by automatic annotation (unreviewed entries).

Sub-pathway: L-ornithine and urea from L-arginine
Step 1 of 1: arginase (EC 3.5.3.1). Genes: rocF (DZC73_04520, A0A3N7HVG7)
  L-arginine + H2O = urea + L-ornithine [RHEA:20569]

Pathway: urea cycle (nitrogen metabolism) in Rhizobacter terrae.
